Tetrahydrofolylpolyglutamate biosynthesis in Podarcis muralis

Class: Cofactor biosynthesis. Proteins placed by automatic annotation (unreviewed entries).

Member: tetrahydrofolate synthase (EC 6.3.2.17). Genes: FPGS (A0A670JPS7)
  (6S)-5,6,7,8-tetrahydrofolyl-(gamma-L-Glu)(n) + L-glutamate + ATP = (6S)-5,6,7,8-tetrahydrofolyl-(gamma-L-Glu)(n+1) + ADP + phosphate + H(+) [RHEA:10580]
